Nucleotides and nucleic acids in Paenibacillus bovis BD3526
Subsystem of EMBL GEMs Paenibacillus bovis BD3526, a genome-scale metabolic model of Paenibacillus bovis BD3526. It holds 14 reactions and 10 genes.
The model file names no subsystems; reactions are grouped by the subsystem or pathway that their identifiers have in BiGG, VMH, KEGG or MetaCyc, so a group may be only a fragment of its pathway.

- H2O + 3'-AMP => Adenosine + Phosphate in the cytosol. 3  nucleotidase  3  AMP (EC 3.1.3.6), encoded by WP_060532246.1.
- H2O + 3'-UMP => Phosphate + Uridine in the cytosol. 3  nucleotidase  3  UMP (EC 3.1.3.6), encoded by WP_060532246.1.
- H2O + 3'-cmp => Cytidine + Phosphate in the cytosol. 3  nucleotidase  3  cMP (EC 3.1.3.6), encoded by WP_060532246.1.
- H2O + 3'-GMP => Guanosine + Phosphate in the cytosol. 3  nucleotidase  guanosine 3  phosphate (EC 3.1.3.6), encoded by WP_060532246.1.
- ATP + Deoxycytidine => ADP + DCMP + H+ in the cytosol. Deoxycytidine kinase (EC 2.7.1.145, 2.7.1.213, 2.7.1.74), encoded by WP_060532939.1.
- ATP + Deoxyinosine => ADP + DIMP in the cytosol. Deoxyinosine kinase, encoded by WP_060532937.1.
- GTP + Nicotinamide adenine dinucleotide => GDP + H+ + Nicotinamide adenine dinucleotide phosphate in the cytosol. NAD kinase  GTP (EC 2.7.1.23), encoded by WP_060536299.1.
- DATP + Nicotinamide adenine dinucleotide => DADP + H+ + Nicotinamide adenine dinucleotide phosphate in the cytosol. NAD kinase  dATP (EC 2.7.1.23), encoded by WP_060536299.1.
- DGTP + Nicotinamide adenine dinucleotide => DGDP + H+ + Nicotinamide adenine dinucleotide phosphate in the cytosol. NAD kinase  dGTP (EC 2.7.1.23), encoded by WP_060536299.1.
- DCTP + Nicotinamide adenine dinucleotide => DCDP + H+ + Nicotinamide adenine dinucleotide phosphate in the cytosol. NAD kinase  dCTP (EC 2.7.1.23), encoded by WP_060536299.1.
- DTTP + Nicotinamide adenine dinucleotide => DTDP + H+ + Nicotinamide adenine dinucleotide phosphate in the cytosol. NAD kinase  dTTP (EC 2.7.1.23), encoded by WP_060536299.1.
- ATP + N2-Formyl-N1-(5-phospho-D-ribosyl)glycinamide + L-Glutamine + H2O => ADP + 2-(Formamido)-N1-(5-phospho-D-ribosyl)acetamidine + L-Glutamate + 2 H+ + Phosphate in the cytosol. Phosphoribosylformylglycinamidine synthase (EC 6.3.5.3), encoded by WP_017814613.1 and WP_060532632.1 and WP_060532634.1.
- ATP + 2-(Formamido)-N1-(5-phospho-D-ribosyl)acetamidine => ADP + 5-amino-1-(5-phospho-D-ribosyl)imidazole + H+ + Phosphate in the cytosol. Phosphoribosylaminoimidazole synthetase (EC 6.3.3.1), encoded by WP_060532640.1.
- 2 H2O + O2 + Urate => Allantoin + CO2 + Hydrogen peroxide in the cytosol. Uricase (EC 1.7.3.3), encoded by WP_060534305.1 or WP_082472204.1.

Genes: WP_060532246.1, WP_060532939.1, WP_060532937.1, WP_060536299.1, WP_060532640.1, WP_017814613.1, WP_060532632.1, WP_060532634.1, WP_060534305.1, WP_082472204.1